Central Metabolism in Silvibacterium bohemicum S15
Subsystem of EMBL GEMs Silvibacterium bohemicum S15, a genome-scale metabolic model of Silvibacterium bohemicum S15. It holds 5 reactions and 10 genes.
The model file names no subsystems; reactions are grouped by the subsystem or pathway that their identifiers have in BiGG, VMH, KEGG or MetaCyc, so a group may be only a fragment of its pathway.

reaction | equation | compartment | EC | gene rule | PMID
Glycerol-3-phosphate dehydrogenase (FAD) | FAD + Glycerol 3-phosphate => Dihydroxyacetone phosphate + FADH2 | cytosol | 1.1.99.5 | WP_050062293.1 | -
Isobutyryl-CoA mutase | Butanoyl-CoA <=> Isobutyryl-CoA | cytosol | 5.4.99.13 | WP_050057473.1 and WP_050060916.1 | -
Inositol 2-dehydrogenase | Myo-Inositol + NAD+ => H+ + NADH + 2-Inosose | cytosol | 1.1.1.18 | WP_050060540.1 or WP_050060718.1 | -
3-oxoacid CoA-transferase (Succinyl-CoA: acetoacetate) | Acetoacetate + Succinyl-CoA => Acetoacetyl-CoA + Succinate | cytosol | 2.8.3.5 | WP_082125492.1 or (WP_082125490.1 and WP_082125492.1) | -
Fumarate reductase / succinate dehydrogenase (irreversible) (periplasmic, membrane potential dissipating) | Menaquinone 8 [cytosol] + Succinate [cytosol] + 2 H+ [periplasm] => Fumarate [cytosol] + 2 H+ [cytosol] + Menaquinol 8 [cytosol] | several | - | WP_050060403.1 and WP_050060404.1 and WP_050060405.1 | -

Genes: WP_050060403.1, WP_050060404.1, WP_050060405.1, WP_050062293.1, WP_050057473.1, WP_050060916.1, WP_050060540.1, WP_050060718.1, WP_082125492.1, WP_082125490.1